# Vesicle trafficking > post-Golgi trafficking > clathrin coated vesicle (CCV) machinery > TPLATE cargo co-adaptor complex

Organism: Elaeis guineensis
Source: MapMan bin assignment (PLAZA 5.0)

Vesicle trafficking > post-Golgi trafficking > clathrin coated vesicle (CCV) machinery > TPLATE cargo co-adaptor complex > component TPLATE (1):
- p5.00_sc00045_p0176

Vesicle trafficking > post-Golgi trafficking > clathrin coated vesicle (CCV) machinery > TPLATE cargo co-adaptor complex > component TML (2):
p5.00_sc00005_p0205, p5.00_sc00020_p0067

Vesicle trafficking > post-Golgi trafficking > clathrin coated vesicle (CCV) machinery > TPLATE cargo co-adaptor complex > component LOLITA (2):
- p5.00_sc00002_p0044
- p5.00_sc00089_p0012

Vesicle trafficking > post-Golgi trafficking > clathrin coated vesicle (CCV) machinery > TPLATE cargo co-adaptor complex > component TWD40 (3):
- p5.00_sc00122_p0009
- p5.00_sc00018_p0108
- p5.00_sc00126_p0017

Vesicle trafficking > post-Golgi trafficking > clathrin coated vesicle (CCV) machinery > TPLATE cargo co-adaptor complex > component TASH3 (2):
p5.00_sc00020_p0221, p5.00_sc00084_p0058

Vesicle trafficking > post-Golgi trafficking > clathrin coated vesicle (CCV) machinery > TPLATE cargo co-adaptor complex > component CAP1/ECA4 (2):
- p5.00_sc00069_p0083
- p5.00_sc00099_p0055

Vesicle trafficking > post-Golgi trafficking > clathrin coated vesicle (CCV) machinery > TPLATE cargo co-adaptor complex > component EH (4):
- p5.00_sc00428_p0003
- p5.00_sc00017_p0007
- p5.00_sc00132_p0007
- p5.00_sc00014_p0214

Identifier: 22.3.1.7
Parent bin: Vesicle trafficking > post-Golgi trafficking > clathrin coated vesicle (CCV) machinery
Child terms with annotated genes: Vesicle trafficking > post-Golgi trafficking > clathrin coated vesicle (CCV) machinery > TPLATE cargo co-adaptor complex > component TPLATE (1); Vesicle trafficking > post-Golgi trafficking > clathrin coated vesicle (CCV) machinery > TPLATE cargo co-adaptor complex > component TML (2); Vesicle trafficking > post-Golgi trafficking > clathrin coated vesicle (CCV) machinery > TPLATE cargo co-adaptor complex > component LOLITA (2); Vesicle trafficking > post-Golgi trafficking > clathrin coated vesicle (CCV) machinery > TPLATE cargo co-adaptor complex > component TWD40 (3); Vesicle trafficking > post-Golgi trafficking > clathrin coated vesicle (CCV) machinery > TPLATE cargo co-adaptor complex > component TASH3 (2); Vesicle trafficking > post-Golgi trafficking > clathrin coated vesicle (CCV) machinery > TPLATE cargo co-adaptor complex > component CAP1/ECA4 (2); Vesicle trafficking > post-Golgi trafficking > clathrin coated vesicle (CCV) machinery > TPLATE cargo co-adaptor complex > component EH (4)
